DTDP-L-rhamnose biosynthesis in Prevotella bivia DSM 20514

Class: Carbohydrate biosynthesis. Proteins placed by automatic annotation (unreviewed entries).

Member: dTDP-4-dehydrorhamnose 3,5-epimerase (EC 5.1.3.13). Genes: PrebiDRAFT_2087 (I4ZC10)
  dTDP-4-dehydro-6-deoxy-alpha-D-glucose = dTDP-4-dehydro-beta-L-rhamnose [RHEA:16969]
Member: dTDP-4-dehydrorhamnose reductase (EC 1.1.1.133). Genes: PrebiDRAFT_0110 (I4Z6R3)
  dTDP-beta-L-rhamnose + NADP(+) = dTDP-4-dehydro-beta-L-rhamnose + NADPH + H(+) [RHEA:21796]
